Organism: Limnohabitans parvus II-B4. Proteins placed by automatic annotation (unreviewed entries).

Sub-pathway: nicotinate D-ribonucleotide from nicotinate
Step 1 of 1: nicotinate phosphoribosyltransferase (EC 6.3.4.21). Genes: pncB (B9Z37_01130, A0A315EBV9)
  5-phospho-alpha-D-ribose 1-diphosphate + nicotinate + ATP + H2O = nicotinate beta-D-ribonucleotide + ADP + phosphate + diphosphate [RHEA:36163]

Sub-pathway: deamido-NAD(+) from nicotinate D-ribonucleotide
Step 1 of 1: nicotinate-nucleotide adenylyltransferase (EC 2.7.7.18). Genes: nadD (B9Z37_11865, A0A315EAE8)
  nicotinate beta-D-ribonucleotide + ATP + H(+) = deamido-NAD(+) + diphosphate [RHEA:22860]

Sub-pathway: NAD(+) from deamido-NAD(+) (L-Gln route)
Step 1 of 1: NAD(+) synthase (glutamine-hydrolyzing) (EC 6.3.5.1). Genes: nadE (B9Z37_02210, A0A315EHS0)
  deamido-NAD(+) + L-glutamine + ATP + H2O = L-glutamate + AMP + diphosphate + NAD(+) + H(+) [RHEA:24384]

Sub-pathway: quinolinate from L-kynurenine
Step 2 of 3: kynureninase (EC 3.7.1.3). Genes: kynU (B9Z37_09850, A0A315E9M7)
  L-kynurenine + H2O = anthranilate + L-alanine + H(+) [RHEA:16813]
  3-hydroxy-L-kynurenine + H2O = 3-hydroxyanthranilate + L-alanine + H(+) [RHEA:25143]

Pathway: NAD(+) biosynthesis (cofactor biosynthesis) in Limnohabitans parvus II-B4.
